Organism: Triticum urartu
Source: WheataCyc enzyme list, placed on PMN pathways by enzyme name (computationally predicted pathway/genome database)

Reaction steps:
1. H+ + NADPH + pyridoxal <=> NADP+ + pyridoxine (EC 1.1.1.65)
   enzyme: pyridoxine 4-dehydrogenase, encoded by TuG1812G0200002742.01, TuG1812G0200002743.01, TuG1812G0100002165.01
2. ATP + pyridoxine => H+ + ADP + pyridoxine 5'-phosphate (EC 2.7.1.35)
   no enzyme is linked to this step in the database
3. dioxygen + pyridoxine 5'-phosphate => hydrogen peroxide + pyridoxal 5'-phosphate (EC 1.4.3.5)
   enzyme: pyridoxine 5'-phosphate oxidase, encoded by TuG1812G0500005351.01, TuG1812G0500005480.01
4. ATP + pyridoxamine => H+ + ADP + pyridoxamine 5'-phosphate (EC 2.7.1.35)
   no enzyme is linked to this step in the database
5. dioxygen + H2O + pyridoxamine 5'-phosphate => ammonium + hydrogen peroxide + pyridoxal 5'-phosphate (EC 1.4.3.5)
   enzyme: pyridoxamine 5'-phosphate oxidase, encoded by TuG1812G0500005351.01, TuG1812G0500005480.01
6. pyridoxal + ATP => pyridoxal 5'-phosphate + H+ + ADP (EC 2.7.1.35)
   enzyme: pyridoxal kinase, encoded by TuG1812G0500000682.01

Genes (6): TuG1812G0200002742.01, TuG1812G0200002743.01, TuG1812G0100002165.01, TuG1812G0500005351.01, TuG1812G0500005480.01, TuG1812G0500000682.01

Pathway name: pyridoxal 5'-phosphate salvage I

Identifier: PLPSAL-PWY
Synonyms: vitamin B6 salvage I
Pathway class: Vitamin B6 Biosynthesis
Evidence in the reference record: experimental

Summary (from the reference record of this pathway):
General background: Vitamin B6 (VB6) exists in various forms such as the vitamers pyridoxal, pyridoxine and pyridoxamine from which the corresponding phosphorylated derivatives are formed. The active form of vitamin B6, i.e. pyridoxal 5'-phosphate (PLP) is metabolized via two pathways, the de novo biosynthetic pathway and the salvage pathway (this pathway) [PMID 16157873] [PMID 17512961]. VB6 is of essential importance for the survival of any organism as it acts as coenzyme for many enzymes (e.g. transaminases, decarboxylases, dehydratases, racemases) involved in the metabolism of amino acids [PMID 2192609]. In addition, VB6 has been shown to possess a perceived anti-oxidative property which biological significance however remains to be determined [PMID 10687384]. Animals do not have the metabolic ability to biosynthesize VB6 and have to intake the vitamin in their diet. It has been a subject of research to evaluate the evolution of the biosynthesis of vitamin B6 and derivatives in eubacteria, archaebacteria, and eukaryotes indicating the dynamic nature of this pathway, retention of enzymes/reactions involved in the interconversion of a range of vitamers [PMID 10024608] and the resulting differentiation of heterotrophy among the various species [PMID 15483325]. About the pathway: The pyridoxal 5'-phosphate salvage pathway comprises two main reactions catalyzed by pyridoxal kinase (PK) and pyridoxine 5'-phosphate oxidase (PPOX). The former enzyme catalyzes the transfer of a phosphate group from ATP to the 5-hydroxyl group of the B6 vitamers pyridoxal, pyridoxine and pyridoxamine, hence creating either the final pyridoxal 5'-phosphate (PLP) or the phosphorylated intermediates of pyridoxine and pyridoxamine. The enzyme has been isolated from and partially characterized in Arabidopsis thaliana being shown a close similarity to the structure of the mammalian counterpart enzyme [PMID 12244454]. In addition, pyridoxal kinase from Arabidopsis also was shown to contribute to the regulation of Na(+) and K(+) homeostasis [PMID 11910005] and root hair development in Arabidopsis [PMID 12068103]. The 5'-phosphorylated intermediates of pyridoxine and pyridoxamine are substrates for the bifunctional pyridoxine (pyridoxamine) 5'-phosphate oxidase (PPOX) catalyzing their oxidative conversion to pyridoxal 5'-phosphate (PLP). Two isoforms of this enzyme had been partially purified and characterized from wheat expressing different preferences for either pyridoxine 5'- phosphate alone or for both pyridoxine and pyridoxamine 5'-phosphate [PMID 7138019]. The gene encoding PPOX has also been cloned from Arabidopsis, recombinant expressed and partially characterized. In contrary to pyridoxal kinase (PK) predicted to be a cytosolic protein [PMID 12068103] the gene encoding pyridoxine (pyridoxamine) 5'-phosphate oxidase carries a N-terminal plastidial targeting signal [PMID 17224143].
